One carbon pool by folate - Rhizobium bangladeshense
KEGG pathway rban00670
Organism: Rhizobium bangladeshense (Prokaryotes > Bacteria > Alphaproteobacteria > Rhizobium)
Genes are placed on KEGG's reference pathway by orthology. The organism may not use every step.
Only part of this genome's gene assignments is listed here.
Class: Metabolism > Metabolism of cofactors and vitamins

C1-unit interconversion, prokaryotes (module M00140, complete in this genome)
(1) Tetrahydrofolate <=> 5,10-Methylenetetrahydrofolate. 5,10-Methylenetetrahydrofolate + Glycine + H2O <=> Tetrahydrofolate + L-Serine (R00945, EC 2.1.2.1). Catalysed by glycine hydroxymethyltransferase: J2J98_07520.
(2) 5,10-Methylenetetrahydrofolate <=> 5,10-Methenyltetrahydrofolate. 5,10-Methylenetetrahydrofolate + NADP+ <=> 5,10-Methenyltetrahydrofolate + NADPH (R01220, EC 1.5.1.5). Catalysed by methylenetetrahydrofolate dehydrogenase (NADP+) / methenyltetrahydrofolate cyclohydrolase: folD (J2J98_03450), folD (J2J98_25870).
(3) 5,10-Methenyltetrahydrofolate <=> 10-Formyltetrahydrofolate. 5,10-Methenyltetrahydrofolate + H2O <=> 10-Formyltetrahydrofolate + H+ (R01655, EC 3.5.4.9). Catalysed by methylenetetrahydrofolate dehydrogenase (NADP+) / methenyltetrahydrofolate cyclohydrolase: folD.
(4) 10-Formyltetrahydrofolate <=> Tetrahydrofolate. Tetrahydrofolate + Formate + ATP <=> ADP + Orthophosphate + 10-Formyltetrahydrofolate (R00943, EC 6.3.4.3). Catalysed by formate--tetrahydrofolate ligase: J2J98_15500.

Betaine biosynthesis, choline => betaine (module M00555, complete in this genome)
(1) Choline => Betaine aldehyde. Choline + Acceptor <=> Betaine aldehyde + Reduced acceptor (R01025, EC 1.1.99.1). Catalysed by choline dehydrogenase: betA (J2J98_05595).
(2) Betaine aldehyde => Betaine. Betaine aldehyde + NAD+ + H2O <=> Betaine + NADH + 2 H+ (R02565, EC 1.2.1.8). Catalysed by betaine-aldehyde dehydrogenase: betB (J2J98_05600). Alternatively: Betaine aldehyde + NADP+ + H2O <=> Betaine + NADPH + 2 H+ (R02566, EC 1.2.1.8). Catalysed by betaine-aldehyde dehydrogenase: betB.

Methionine degradation (module M00035, partly present)
(1) L-Methionine => S-Adenosyl-L-methionine. Orthophosphate + Diphosphate + S-Adenosyl-L-methionine <=> ATP + L-Methionine + H2O (R00177, EC 2.5.1.6). Catalysed by S-adenosylmethionine synthetase: J2J98_01825.
(2) S-Adenosyl-L-methionine => S-Adenosyl-L-homocysteine. Reaction R04858.
(3) S-Adenosyl-L-homocysteine => L-Homocysteine. S-Adenosyl-L-homocysteine + H2O <=> Adenosine + L-Homocysteine (R00192, EC 3.13.2.1). Catalysed by adenosylhomocysteinase: J2J98_00155, J2J98_03950.
(4) L-Serine + L-Homocysteine => L-Cystathionine. Reaction R01290.

Further reactions
5-Methyltetrahydrofolate <=> Tetrahydrofolate. 5-Methyltetrahydrofolate + L-Homocysteine <=> Tetrahydrofolate + L-Methionine (R00946, EC 2.1.1.13). Catalysed by 5-methyltetrahydrofolate--homocysteine methyltransferase: metH (J2J98_14655).
Tetrahydrofolate <=> 5,10-Methylenetetrahydrofolate. [Protein]-S8-aminomethyldihydrolipoyllysine + Tetrahydrofolate <=> Dihydrolipoylprotein + 5,10-Methylenetetrahydrofolate + Ammonia (R04125, EC 2.1.2.10). Catalysed by glycine cleavage system T protein (aminomethyltransferase): gcvT (J2J98_11250), J2J98_25820, J2J98_25865.
5,10-Methylenetetrahydrofolate <=> Dihydrofolate. dUMP + 5,10-Methylenetetrahydrofolate <=> Dihydrofolate + dTMP (R02101, EC 2.1.1.45). Catalysed by thymidylate synthase: J2J98_14105.
Dihydrofolate <=> Tetrahydrofolate. Tetrahydrofolate + NAD+ <=> Dihydrofolate + NADH + H+ (R00936, EC 1.5.1.3). Catalysed by dihydrofolate reductase: J2J98_14100.
Dihydrofolate <=> Tetrahydrofolate. Tetrahydrofolate + NADP+ <=> Dihydrofolate + NADPH + H+ (R00939, EC 1.5.1.3). Catalysed by dihydrofolate reductase: J2J98_14100.
5,10-Methylenetetrahydrofolate => 5-Methyltetrahydrofolate. 5-Methyltetrahydrofolate + NAD+ <=> 5,10-Methylenetetrahydrofolate + NADH + H+ (R07168, EC 1.5.1.54). Catalysed by methylenetetrahydrofolate reductase (NADH): metF (J2J98_14485).
5,10-Methenyltetrahydrofolate => Folinic acid. Folinic acid <=> 5,10-Methenyltetrahydrofolate + H2O (R02300, EC 2.1.2.10). Catalysed by glycine cleavage system T protein (aminomethyltransferase): gcvT, J2J98_25820, J2J98_25865.
Folinic acid => 5,10-Methenyltetrahydrofolate. ATP + Folinic acid + H+ <=> ADP + Orthophosphate + 5,10-Methenyltetrahydrofolate (R02301, EC 6.3.3.2). Catalysed by 5-formyltetrahydrofolate cyclo-ligase: J2J98_17610.
5,10-Methenyltetrahydrofolate => Tetrahydrofolate. 5'-Phosphoribosylglycinamide + 5,10-Methenyltetrahydrofolate + H2O <=> 5'-Phosphoribosyl-N-formylglycinamide + Tetrahydrofolate (R04326, EC 2.1.2.2). Catalysed by phosphoribosylglycinamide formyltransferase 1: J2J98_07415.
10-Formyltetrahydrofolate => Tetrahydrofolate. 10-Formyltetrahydrofolate + H2O <=> Formate + Tetrahydrofolate (R00944, EC 3.5.1.10). Catalysed by formyltetrahydrofolate deformylase: purU (J2J98_01135), purU (J2J98_25875).
10-Formyltetrahydrofolate <=> Tetrahydrofolate. 10-Formyltetrahydrofolate + 5'-Phosphoribosylglycinamide <=> Tetrahydrofolate + 5'-Phosphoribosyl-N-formylglycinamide (R04325, EC 2.1.2.2). Catalysed by phosphoribosylglycinamide formyltransferase 1: J2J98_07415.
10-Formyltetrahydrofolate <=> Tetrahydrofolate. 10-Formyltetrahydrofolate + 1-(5'-Phosphoribosyl)-5-amino-4-imidazolecarboxamide <=> Tetrahydrofolate + 1-(5'-Phosphoribosyl)-5-formamido-4-imidazolecarboxamide (R04560, EC 2.1.2.3). Catalysed by phosphoribosylaminoimidazolecarboxamide formyltransferase / IMP cyclohydrolase: purH (J2J98_20865).
Folate => Tetrahydrofolate. Tetrahydrofolate + 2 NAD+ <=> Folate + 2 NADH + 2 H+ (R00937, EC 1.5.1.3). Catalysed by dihydrofolate reductase: J2J98_14100.
Folate => Tetrahydrofolate. Tetrahydrofolate + 2 NADP+ <=> Folate + 2 NADPH + 2 H+ (R00940, EC 1.5.1.3). Catalysed by dihydrofolate reductase: J2J98_14100.
Folate <=> Dihydrofolate. Dihydrofolate + NAD+ <=> Folate + NADH + H+ (R02235, EC 1.5.1.3). Catalysed by dihydrofolate reductase: J2J98_14100.
Folate <=> Dihydrofolate. Dihydrofolate + NADP+ <=> Folate + NADPH + H+ (R02236, EC 1.5.1.3). Catalysed by dihydrofolate reductase: J2J98_14100.

Other genes on the map
gcvP (J2J98_11260): aminomethyl-transferring glycine dehydrogenase [K00281; EC 1.4.4.2]
lpdA (J2J98_10030): dihydrolipoyl dehydrogenase [K00382; EC 1.8.1.4]
J2J98_19765: dihydrolipoyl dehydrogenase [K00382; EC 1.8.1.4]
lpdA (J2J98_28105): dihydrolipoyl dehydrogenase [K00382; EC 1.8.1.4]
gcvH (J2J98_11255): glycine cleavage system protein GcvH [K02437]

Modules complete in this genome
Tetrahydrofolate biosynthesis, GTP => THF (M00126)
C1-unit interconversion, prokaryotes (M00140)
Betaine biosynthesis, choline => betaine (M00555)
Glycine cleavage system (M00621)
